A KEGG organism pathway
Organism: Neodiprion lecontei (redheaded pine sawfly) (Eukaryotes > Animals > Insects > Hymenoptera)
Derived from the reference map by orthology, which does not show that the pathway is active here.

Genes
- Irbp (107219193): X-ray repair cross-complementing protein 6 isoform X1 [K10884]
- 107218209: X-ray repair cross-complementing protein 5 [K10885]
- 107225242: DNA-dependent protein kinase catalytic subunit-like [K06642; EC 2.7.11.1]
- 107217202: DNA ligase 4 isoform X1 [K10777; EC 6.5.1.1]
- 107219453: DNA repair protein XRCC4 [K10886]
- rad50 (107222860): DNA repair protein RAD50 [K10866; EC 3.6.-.-]
- mre11 (107222747): double-strand break repair protein MRE11 isoform X1 [K10865]
- Fen1 (107220995): flap endonuclease 1 [K04799; EC 3.1.-.-]

This pathway is Non-homologous end-joining - Neodiprion lecontei (redheaded pine sawfly).
KEGG pathway nlo03450
Class: Genetic Information Processing > Replication and repair
